Biosynthesis of various plant secondary metabolites - Microbacterium arborescens
KEGG pathway mark00999
Organism: Microbacterium arborescens (Prokaryotes > Bacteria > Actinomycetota > Microbacterium)
Genes are placed on KEGG's reference pathway by orthology. The organism may not use every step.
Class: Metabolism > Biosynthesis of other secondary metabolites

[Reactions]
L-Methionine => S-Adenosyl-L-methionine. Orthophosphate + Diphosphate + S-Adenosyl-L-methionine <=> ATP + L-Methionine + H2O (R00177, EC 2.5.1.6). Catalysed by S-adenosylmethionine synthetase: metK (QUC20_08640).
cis-beta-D-Glucosyl-2-hydroxycinnamate => cis-2-Hydroxycinnamate. cis-beta-D-Glucosyl-2-hydroxycinnamate + H2O <=> cis-2-Hydroxycinnamate + D-Glucose (R04998, EC 3.2.1.21). Catalysed by beta-glucosidase: QUC20_02400, QUC20_04780; beta-glucosidase: QUC20_00790.
